Coenzyme F420 biosynthesis in Actinoplanes utahensis

Class: Cofactor biosynthesis. Proteins placed by automatic annotation (unreviewed entries).

Member: phosphoenolpyruvate guanylyltransferase (EC 2.7.7.105). Genes: fbiD (MB27_22885, A0A0A6X5V4)
  phosphoenolpyruvate + GTP + H(+) = enolpyruvoyl-2-diphospho-5'-guanosine + diphosphate [RHEA:30519]
